# Valine, leucine and isoleucine degradation - Colobus angolensis palliatus (Angola colobus)
KEGG pathway cang00280
Organism: Colobus angolensis palliatus (Angola colobus) (Eukaryotes > Animals > Mammals > Primates)
Derived from the reference map by orthology, which does not show that the pathway is active here.
Class: Metabolism > Amino acid metabolism

Leucine degradation, leucine => acetoacetate + acetyl-CoA (module M00036, complete in this genome)
1. L-Leucine <=> 4-Methyl-2-oxopentanoate. L-Leucine + 2-Oxoglutarate <=> 4-Methyl-2-oxopentanoate + L-Glutamate (R01090, EC 2.6.1.42). Catalysed by branched-chain amino acid aminotransferase: BCAT2 (105514794), BCAT1 (105525715).
2. 4-Methyl-2-oxopentanoate + Enzyme N6-(lipoyl)lysine => [Dihydrolipoyllysine-residue (2-methylpropanoyl)transferase] S-(3-methylbutanoyl)dihydrolipoyllysine. 4-Methyl-2-oxopentanoate + Thiamin diphosphate <=> 3-Methyl-1-hydroxybutyl-ThPP + CO2 (R07601, EC 1.2.4.4). Catalysed by 2-oxoisovalerate dehydrogenase E1 component subunit alpha: BCKDHA (105507832); 2-oxoisovalerate dehydrogenase E1 component subunit beta: BCKDHB (105517660). Then: 3-Methyl-1-hydroxybutyl-ThPP + Enzyme N6-(lipoyl)lysine <=> [Dihydrolipoyllysine-residue (2-methylpropanoyl)transferase] S-(3-methylbutanoyl)dihydrolipoyllysine + Thiamin diphosphate (R07602, EC 1.2.4.4). Catalysed by 2-oxoisovalerate dehydrogenase E1 component subunit alpha: BCKDHA; 2-oxoisovalerate dehydrogenase E1 component subunit beta: BCKDHB.
3. [Dihydrolipoyllysine-residue (2-methylpropanoyl)transferase] S-(3-methylbutanoyl)dihydrolipoyllysine => 3-Methylbutanoyl-CoA + Enzyme N6-(dihydrolipoyl)lysine. 3-Methylbutanoyl-CoA + Enzyme N6-(dihydrolipoyl)lysine <=> CoA + [Dihydrolipoyllysine-residue (2-methylpropanoyl)transferase] S-(3-methylbutanoyl)dihydrolipoyllysine (R04097, EC 2.3.1.168). Catalysed by 2-oxoisovalerate dehydrogenase E2 component (dihydrolipoyl transacylase): DBT (105506893).
4. Enzyme N6-(dihydrolipoyl)lysine => Enzyme N6-(lipoyl)lysine. Enzyme N6-(dihydrolipoyl)lysine + NAD+ <=> Enzyme N6-(lipoyl)lysine + NADH + H+ (R07618, EC 1.8.1.4). Catalysed by dihydrolipoyl dehydrogenase: DLD (105516116).
5. From the product of step 3: 3-Methylbutanoyl-CoA => 3-Methylcrotonyl-CoA. 3-Methylbutanoyl-CoA + FAD <=> 3-Methylcrotonyl-CoA + FADH2 (R04095, EC 1.3.8.4, 1.3.8.7). Catalysed by acyl-CoA dehydrogenase: ACADM (105508122); isovaleryl-CoA dehydrogenase: IVD (105504966).
6. 3-Methylcrotonyl-CoA => 3-Methylglutaconyl-CoA. ATP + 3-Methylcrotonyl-CoA + HCO3- <=> ADP + Orthophosphate + 3-Methylglutaconyl-CoA (R04138, EC 6.4.1.4). Catalysed by 3-methylcrotonyl-CoA carboxylase alpha subunit: MCCC1 (105514440); 3-methylcrotonyl-CoA carboxylase beta subunit: MCCC2 (105524155).
7. 3-Methylglutaconyl-CoA <=> (S)-3-Hydroxy-3-methylglutaryl-CoA. (S)-3-Hydroxy-3-methylglutaryl-CoA <=> 3-Methylglutaconyl-CoA + H2O (R02085, EC 4.2.1.18). Catalysed by methylglutaconyl-CoA hydratase: AUH (105516025).
8. (S)-3-Hydroxy-3-methylglutaryl-CoA => Acetoacetate. (S)-3-Hydroxy-3-methylglutaryl-CoA <=> Acetyl-CoA + Acetoacetate (R01360, EC 4.1.3.4). Catalysed by hydroxymethylglutaryl-CoA lyase: HMGCL (105514300), HMGCLL1 (105524796).

Propanoyl-CoA metabolism, propanoyl-CoA => succinyl-CoA (module M00741, complete in this genome)
1. Propanoyl-CoA => (S)-Methylmalonyl-CoA. ATP + Propanoyl-CoA + HCO3- <=> ADP + Orthophosphate + (S)-Methylmalonyl-CoA (R01859, EC 6.4.1.3). Catalysed by propionyl-CoA carboxylase alpha subunit: PCCA (105505869); propionyl-CoA carboxylase beta subunit: PCCB (105523361).
2. (S)-Methylmalonyl-CoA <=> (R)-Methylmalonyl-CoA. (R)-Methylmalonyl-CoA <=> (S)-Methylmalonyl-CoA (R02765, EC 5.1.99.1). Catalysed by methylmalonyl-CoA/ethylmalonyl-CoA epimerase: MCEE (105514069).
3. (R)-Methylmalonyl-CoA <=> Succinyl-CoA (R00833, EC 5.4.99.2). Catalysed by methylmalonyl-CoA mutase: MMUT (105524955).

Further reactions
* 3-Methyl-2-oxobutanoic acid + Thiamin diphosphate => 2-Methyl-1-hydroxypropyl-ThPP. 3-Methyl-2-oxobutanoic acid + Thiamin diphosphate <=> 2-Methyl-1-hydroxypropyl-ThPP + CO2 (R07599, EC 1.2.4.4). Catalysed by 2-oxoisovalerate dehydrogenase E1 component subunit alpha: BCKDHA; 2-oxoisovalerate dehydrogenase E1 component subunit beta: BCKDHB.
* 2-Methyl-1-hydroxypropyl-ThPP + Enzyme N6-(lipoyl)lysine <=> [Dihydrolipoyllysine-residue (2-methylpropanoyl)transferase] S-(2-methylpropanoyl)dihydrolipoyllysine + Thiamin diphosphate (R07600, EC 1.2.4.4). Catalysed by 2-oxoisovalerate dehydrogenase E1 component subunit alpha: BCKDHA; 2-oxoisovalerate dehydrogenase E1 component subunit beta: BCKDHB.
* (S)-3-Methyl-2-oxopentanoic acid + Thiamin diphosphate => 2-Methyl-1-hydroxybutyl-ThPP. (S)-3-Methyl-2-oxopentanoic acid + Thiamin diphosphate <=> 2-Methyl-1-hydroxybutyl-ThPP + CO2 (R07603, EC 1.2.4.4). Catalysed by 2-oxoisovalerate dehydrogenase E1 component subunit alpha: BCKDHA; 2-oxoisovalerate dehydrogenase E1 component subunit beta: BCKDHB.
* Enzyme N6-(lipoyl)lysine + 2-Methyl-1-hydroxybutyl-ThPP => [Dihydrolipoyllysine-residue (2-methylpropanoyl)transferase] S-(2-methylbutanoyl)dihydrolipoyllysine + Thiamin diphosphate. 2-Methyl-1-hydroxybutyl-ThPP + Enzyme N6-(lipoyl)lysine <=> [Dihydrolipoyllysine-residue (2-methylpropanoyl)transferase] S-(2-methylbutanoyl)dihydrolipoyllysine + Thiamin diphosphate (R07604, EC 1.2.4.4). Catalysed by 2-oxoisovalerate dehydrogenase E1 component subunit alpha: BCKDHA; 2-oxoisovalerate dehydrogenase E1 component subunit beta: BCKDHB.
* [Dihydrolipoyllysine-residue (2-methylpropanoyl)transferase] S-(2-methylbutanoyl)dihydrolipoyllysine => (S)-2-Methylbutanoyl-CoA + Enzyme N6-(dihydrolipoyl)lysine. (S)-2-Methylbutanoyl-CoA + Enzyme N6-(dihydrolipoyl)lysine <=> CoA + [Dihydrolipoyllysine-residue (2-methylpropanoyl)transferase] S-(2-methylbutanoyl)dihydrolipoyllysine (R03174, EC 2.3.1.168). Catalysed by 2-oxoisovalerate dehydrogenase E2 component (dihydrolipoyl transacylase): DBT.
* (S)-2-Methylbutanoyl-CoA => 2-Methylbut-2-enoyl-CoA. (S)-2-Methylbutanoyl-CoA + Acceptor <=> 2-Methylbut-2-enoyl-CoA + Reduced acceptor (R03172, EC 1.3.8.1, 1.3.8.5, 1.3.8.7). Catalysed by butyryl-CoA dehydrogenase: ACADS (105516351); acyl-CoA dehydrogenase: ACADM; short-chain 2-methylacyl-CoA dehydrogenase: ACADSB (105503349).
* 2-Methylbut-2-enoyl-CoA => (2S,3S)-3-Hydroxy-2-methylbutanoyl-CoA. (2S,3S)-3-Hydroxy-2-methylbutanoyl-CoA <=> 2-Methylbut-2-enoyl-CoA + H2O (R04204, EC 4.2.1.17). Catalysed by enoyl-CoA hydratase: ECHS1 (105511805); enoyl-CoA hydratase / 3-hydroxyacyl-CoA dehydrogenase / 3,2-trans-enoyl-CoA isomerase: EHHADH (105514476); enoyl-CoA hydratase / long-chain 3-hydroxyacyl-CoA dehydrogenase: HADHA (105517670).
* (2S,3S)-3-Hydroxy-2-methylbutanoyl-CoA <=> 2-Methylacetoacetyl-CoA. (2S,3S)-3-Hydroxy-2-methylbutanoyl-CoA + NAD+ <=> 2-Methylacetoacetyl-CoA + NADH + H+ (R04203, EC 1.1.1.178, 1.1.1.35). Catalysed by 3-hydroxyacyl-CoA dehydrogenase: HADH (105514396); enoyl-CoA hydratase / 3-hydroxyacyl-CoA dehydrogenase / 3,2-trans-enoyl-CoA isomerase: EHHADH; 3-hydroxyacyl-CoA dehydrogenase / 3-hydroxy-2-methylbutyryl-CoA dehydrogenase: HSD17B10 (105514907).
* 2-Methylacetoacetyl-CoA => Propanoyl-CoA + Acetyl-CoA. Propanoyl-CoA + Acetyl-CoA <=> CoA + 2-Methylacetoacetyl-CoA (R00927, EC 2.3.1.16). Catalysed by acetyl-CoA acyltransferase 2: ACAA2 (105502358); acetyl-CoA acyltransferase: HADHB (105517694); acetyl-CoA acyltransferase 1: ACAA1 (105519822).
* Acetyl-CoA <=> Acetoacetyl-CoA. 2 Acetyl-CoA <=> CoA + Acetoacetyl-CoA (R00238, EC 2.3.1.16, 2.3.1.9). Catalysed by acetyl-CoA C-acetyltransferase: ACAT1 (105500976), ACAT2 (105506735); acetyl-CoA acyltransferase 2: ACAA2; acetyl-CoA acyltransferase: HADHB; acetyl-CoA acyltransferase 1: ACAA1.
* Acetyl-CoA + Acetoacetyl-CoA => (S)-3-Hydroxy-3-methylglutaryl-CoA. (S)-3-Hydroxy-3-methylglutaryl-CoA + CoA <=> Acetyl-CoA + H2O + Acetoacetyl-CoA (R01978, EC 2.3.3.10). Catalysed by hydroxymethylglutaryl-CoA synthase: HMGCS2 (105505256), HMGCS1 (105520644).
* [Dihydrolipoyllysine-residue (2-methylpropanoyl)transferase] S-(2-methylpropanoyl)dihydrolipoyllysine => 2-Methylpropanoyl-CoA + Enzyme N6-(dihydrolipoyl)lysine. 2-Methylpropanoyl-CoA + Enzyme N6-(dihydrolipoyl)lysine <=> CoA + [Dihydrolipoyllysine-residue (2-methylpropanoyl)transferase] S-(2-methylpropanoyl)dihydrolipoyllysine (R02662, EC 2.3.1.168). Catalysed by 2-oxoisovalerate dehydrogenase E2 component (dihydrolipoyl transacylase): DBT.
* 2-Methylpropanoyl-CoA => 2-Methylprop-2-enoyl-CoA. 2-Methylpropanoyl-CoA + Acceptor <=> 2-Methylprop-2-enoyl-CoA + Reduced acceptor (R02661, EC 1.3.8.1, 1.3.8.5, 1.3.8.7, 1.3.99.-). Catalysed by butyryl-CoA dehydrogenase: ACADS; acyl-CoA dehydrogenase: ACADM; short-chain 2-methylacyl-CoA dehydrogenase: ACADSB; isobutyryl-CoA dehydrogenase: ACAD8 (105506525).
* 2-Methylprop-2-enoyl-CoA => (S)-3-Hydroxyisobutyryl-CoA. 2-Methylprop-2-enoyl-CoA + H2O <=> (S)-3-Hydroxyisobutyryl-CoA (R04224, EC 4.2.1.17). Catalysed by enoyl-CoA hydratase: ECHS1; enoyl-CoA hydratase / 3-hydroxyacyl-CoA dehydrogenase / 3,2-trans-enoyl-CoA isomerase: EHHADH; enoyl-CoA hydratase / long-chain 3-hydroxyacyl-CoA dehydrogenase: HADHA.
* (S)-3-Hydroxyisobutyryl-CoA => (S)-3-Hydroxyisobutyrate. (S)-3-Hydroxyisobutyryl-CoA + H2O <=> CoA + (S)-3-Hydroxyisobutyrate (R05064, EC 3.1.2.4). Catalysed by 3-hydroxyisobutyryl-CoA hydrolase: HIBCH (105507784).
* (S)-3-Hydroxyisobutyrate <=> (S)-Methylmalonate semialdehyde. (S)-3-Hydroxyisobutyrate + NAD+ <=> (S)-Methylmalonate semialdehyde + NADH + H+ (R05066, EC 1.1.1.31). Catalysed by 3-hydroxyisobutyrate dehydrogenase: HIBADH (105509388).
* (S)-Methylmalonate semialdehyde => Methylmalonate. (S)-Methylmalonate semialdehyde + NAD+ + H2O <=> Methylmalonate + NADH + H+ (R03869, EC 1.2.1.3). Catalysed by aldehyde dehydrogenase (NAD+): ALDH2 (105507919), ALDH1B1 (105509929), ALDH3A2 (105523481); aldehyde dehydrogenase family 9 member A1: ALDH9A1 (105505518); aldehyde dehydrogenase family 7 member A1: ALDH7A1 (105511908), 105519793.
* Methylmalonate => (R)-Methylmalonyl-CoA. Methylmalonate + CoA + ATP <=> (R)-Methylmalonyl-CoA + AMP + Diphosphate (R03383, EC 6.2.1.-). Catalysed by malonyl-CoA/methylmalonyl-CoA synthetase: ACSF3 (105501876).
* (S)-Methylmalonate semialdehyde => Methylmalonate. Methylmalonate + Hydrogen peroxide <=> (S)-Methylmalonate semialdehyde + Oxygen + H2O (R03871, EC 1.2.3.1). Catalysed by aldehyde oxidase: 105517419, AOX1 (105517425), 105517476.
* 3-Methylcrotonyl-CoA <=> 3-Hydroxyisovaleryl-CoA. 3-Hydroxyisovaleryl-CoA <=> 3-Methylcrotonyl-CoA + H2O (R04137, EC 4.2.1.17). Catalysed by enoyl-CoA hydratase: ECHS1; enoyl-CoA hydratase / 3-hydroxyacyl-CoA dehydrogenase / 3,2-trans-enoyl-CoA isomerase: EHHADH; enoyl-CoA hydratase / long-chain 3-hydroxyacyl-CoA dehydrogenase: HADHA.
* Acetoacetate <=> Acetoacetyl-CoA. Succinyl-CoA + Acetoacetate <=> Succinate + Acetoacetyl-CoA (R00410, EC 2.8.3.5). Catalysed by 3-oxoacid CoA-transferase: OXCT1 (105520625), OXCT2 (105521167).
* Acetoacetate => Acetoacetyl-CoA. ATP + Acetoacetate + CoA <=> AMP + Diphosphate + Acetoacetyl-CoA (R01357, EC 6.2.1.16). Catalysed by acetoacetyl-CoA synthetase: AACS (105516284).
* L-Valine <=> 3-Methyl-2-oxobutanoic acid. L-Valine + 2-Oxoglutarate <=> 3-Methyl-2-oxobutanoic acid + L-Glutamate (R01214, EC 2.6.1.42). Catalysed by branched-chain amino acid aminotransferase: BCAT2, BCAT1.
* (R)-3-Amino-2-methylpropanoate <=> 2-Methyl-3-oxopropanoate. (R)-3-Amino-2-methylpropanoate + Pyruvate <=> 2-Methyl-3-oxopropanoate + L-Alanine (R02050, EC 2.6.1.40). Catalysed by alanine-glyoxylate transaminase / (R)-3-amino-2-methylpropionate-pyruvate transaminase: AGXT2 (105513478).
* 2-Methyl-3-oxopropanoate => Propanoyl-CoA. 2-Methyl-3-oxopropanoate + CoA + NAD+ <=> Propanoyl-CoA + CO2 + NADH + H+ (R00922, EC 1.2.1.27). Catalysed by malonate-semialdehyde dehydrogenase (acetylating) / methylmalonate-semialdehyde dehydrogenase: ALDH6A1 (105517169).
* L-Isoleucine => (S)-3-Methyl-2-oxopentanoic acid. L-Isoleucine + H2O + Oxygen <=> (S)-3-Methyl-2-oxopentanoic acid + Ammonia + Hydrogen peroxide (R02197, EC 1.4.3.2). Catalysed by L-amino-acid oxidase: IL4I1 (105514749).
* L-Isoleucine <=> (S)-3-Methyl-2-oxopentanoic acid. L-Isoleucine + 2-Oxoglutarate <=> (S)-3-Methyl-2-oxopentanoic acid + L-Glutamate (R02199, EC 2.6.1.42). Catalysed by branched-chain amino acid aminotransferase: BCAT2, BCAT1.
* L-3-Aminoisobutanoate <=> (S)-Methylmalonate semialdehyde. L-3-Aminoisobutanoate + 2-Oxoglutarate <=> (S)-Methylmalonate semialdehyde + L-Glutamate (R04188, EC 2.6.1.22). Catalysed by 4-aminobutyrate aminotransferase / (S)-3-amino-2-methylpropionate transaminase: ABAT (105525699).

Modules complete in this genome
* Leucine degradation, leucine => acetoacetate + acetyl-CoA (M00036)
* Propanoyl-CoA metabolism, propanoyl-CoA => succinyl-CoA (M00741)
